NADH repair

Organism: Oryza barthii
Source: ObarthiiCyc enzyme list, placed on PMN pathways by enzyme name (computationally predicted pathway/genome database)

Identifier: PWY-6938
Pathway class: Generation of Precursor Metabolites and Energy
Evidence in the reference record: computational

Summary (from the reference record of this pathway):
Studies in the 1950's have shown that glyceraldehyde 3-phosphate dehydrogenase slowly catalyzes the formation of a hydrated form of NADH, called NADHX, from NADH [PMID 13174589]. The equilibrium of this hydration reaction is in favor (100/1) of the hydrated form [PMID 3061454], making the reaction virtually irreversible. In addition, NADHX can be formed spontaneously from NADH under slightly acidic conditions.

NADHX and NADPHX are inhibitors of several dehydrogenases [PMID 9851831] and it is thus important to eliminate them. This is achieved by the enzyme ATP-dependent NAD(P)H-hydrate dehydratase which has been originally described from yeast [Meinhart56]. Upon identification of the yeast enzyme it was found that homologs are found in the overwhelming majority of eukaryotes and prokaryotes. The human and yeast enzymes also accept (S)-NADPHX, with higher maximal activity [PMID 21994945].

Since both (R)-NADHX and (S)-NADHX are formed, but ATP-dependent NAD(P)H-hydrate dehydratase can only accept the S-form, the R form needs to be epimerized to the S-form before it can converted back to NADH. This is achieved by the enzyme NADHX epimerase [PMID 21994945].

While the two enzymes are encoded by two different genes in yeast and humans, in Escherichia coli a single bifunctional protein (encoded by the YjeF gene) is responsible for catalyzing both reactions. However, that protein differs from the eukaryotic proteins by using ADP rather than ATP to drive the dehydration reaction [PMID 21994945].

Reactions in order:
1. NADH + H2O => (R)-NADHX (RXN-12754; spontaneous)
2. (R)-NADHX => (S)-NADHX (EC 5.1.99.6; RXN-12752)
   enzyme: NADHX epimerase, encoded by OBART10G08160
3. NADH + H2O => (S)-NADHX (RXN-12753; spontaneous)
4. ATP + (S)-NADHX => H+ + phosphate + NADH + ADP (EC 4.2.1.93; 4.2.1.93-RXN)
   enzyme: ATP-dependent NADH-hydrate dehydratase, encoded by OBART11G09590
   follows step 2

Genes (2): OBART10G08160, OBART11G09590
